Organism: Lactuca sativa
Source: MapMan bin assignment (PLAZA 5.0)

P-coumarate:CoA ligase (3):
Lsat_1_v5_gn_3_461, Lsat_1_v5_gn_4_85240, Lsat_1_v5_gn_5_9201

MapMan bin: Coenzyme metabolism > prenylquinone biosynthesis > 4-hydroxybenzoate biosynthesis
Identifier: 7.8.1
Parent bin: Coenzyme metabolism > prenylquinone biosynthesis
Child terms with annotated genes: Coenzyme metabolism > prenylquinone biosynthesis > 4-hydroxybenzoate biosynthesis > p-coumarate:CoA ligase (4CL) (3)
